Pathway: Nitrogen metabolism - Chrysoperla carnea
KEGG pathway ccrn00910
Organism: Chrysoperla carnea (Eukaryotes > Animals > Insects > other Insecta)
Genes are placed on KEGG's reference pathway by orthology. The organism may not use every step.
Class: Metabolism > Energy metabolism

The biological process of the nitrogen cycle is a complex interplay among different microorganisms catalyzing different reactions, where nitrogen is found in various oxidation states ranging from +5 in nitrate to -3 in ammonia. The core nitrogen cycle involves four reduction pathways and two oxidation pathways. Nitrogen fixation is the process of reducing atmospheric molecular nitrogen to ammonia, a biologically useful reduced form incorporated into amino acids and other vital compounds. The ability of fixing atmospheric nitrogen by the nitrogenase enzyme complex is present in restricted prokaryotes (diazotrophs). The other reduction pathways are assimilatory nitrate reduction and dissimilatory nitrate reduction both for conversion to ammonia, and denitrification. Denitrification is a respiration in which nitrate or nitrite is reduced as a terminal electron acceptor under low oxygen or anoxic conditions, producing gaseous nitrogen compounds (N2, NO and N2O) to the atmosphere. The two oxidation pathways are nitrification and anaerobic ammonium oxidation (anammox). Nitrification is the oxidation of ammonia (NH3) with oxygen into nitrite followed by the oxidation of nitrite into nitrate. The first step is performed by ammonia-oxidizing microorganisms (e.g., Nitrosomonas and Nitrosococcus) and the second step by nitrite-oxidizing microorganisms (e.g., Nitrobacter). Anammox is a biochemical process of oxidizing ammonium (NH4+) into dinitrogen gas (N2) using nitrite as an electron acceptor. It occurs in the anammoxosome, a membrane bound compartment inside the cytoplasm, of anammox bacteria (e.g., Planctomycetes).

[Reactions]
Ammonia => L-Glutamine. ATP + L-Glutamate + Ammonia <=> ADP + Orthophosphate + L-Glutamine (R00253, EC 6.3.1.2). Catalysed by glutamine synthetase: Gs2 (123295066).
L-Glutamate <=> Ammonia. L-Glutamate + NAD+ + H2O <=> 2-Oxoglutarate + Ammonia + NADH + H+ (R00243, EC 1.4.1.3). Catalysed by glutamate dehydrogenase (NAD(P)+): 123292585, Gdh (123297462), 123300943, 123300944.
L-Glutamate <=> Ammonia. L-Glutamate + NADP+ + H2O <=> 2-Oxoglutarate + Ammonia + NADPH + H+ (R00248, EC 1.4.1.3). Catalysed by glutamate dehydrogenase (NAD(P)+): 123292585, Gdh, 123300943, 123300944.
L-Glutamine => L-Glutamate. 2 L-Glutamate + NAD+ <=> L-Glutamine + 2-Oxoglutarate + NADH + H+ (R00093, EC 1.4.1.14). Catalysed by glutamate synthase (NADH): 123290403.
CO2 => HCO3-. HCO3- + H+ <=> CO2 + H2O (R10092, EC 4.2.1.1). Catalysed by carbonic anhydrase: CAH3 (123290928), 123295287, 123295409, 123297394, 123298066, 123298751, 123305165, 123305752; carbonic anhydrase: CAHbeta (123305773).

[Compounds on the reference map, across all species]
Oxygen; CO2; Ammonia; L-Glutamate; Formate; L-Glutamine; Nitrite; Carbamoyl phosphate; Hydroxylamine; Nitrate; HCO3-; Formamide; Nitric oxide; Nitrogen; Nitrile; Nitrous oxide; Cyanate; Carbamate; Hydrazine; Nitroalkane

[Related pathways]
Arginine biosynthesis; Alanine, aspartate and glutamate metabolism; Glyoxylate and dicarboxylate metabolism
